Alpha-glycerophosphate cycle in Pogonomyrmex barbatus

Class: Phospholipid metabolism. Proteins placed by automatic annotation (unreviewed entries).

Member: glycerol-3-phosphate dehydrogenase (NAD(+)) (EC 1.1.1.8). Genes: LOC105429993 (A0A6I9WJI9), LOC105429990 (A0A6I9XA55)
  sn-glycerol 3-phosphate + NAD(+) = dihydroxyacetone phosphate + NADH + H(+) [RHEA:11092]
